# Nutrient uptake > metal homeostasis > iron > iron storage > iron transporter (VIT)

Organism: Lolium perenne
Source: MapMan bin assignment (PLAZA 5.0)

Genes assigned to this bin (2):
- V3.Lp_chr2_0G16044
- V3.Lp_chr5_0G12478

Identifier: 25.4.2.4.3
Parent bin: Nutrient uptake > metal homeostasis > iron > iron storage
